A KEGG organism pathway
Organism: Pyrobaculum islandicum (Prokaryotes > Archaea > Thermoproteota > Pyrobaculum)
Projected from a reference pathway through KEGG orthologs, so not all of it need apply to this organism.
Only part of this genome's gene assignments is listed here.

Reaction sequence 1 (genes listed for only part of it)
Step 1: Acetyl-CoA <=> Acetoacetyl-CoA. 2 Acetyl-CoA <=> CoA + Acetoacetyl-CoA (R00238, EC 2.3.1.9). Catalysed by acetyl-CoA C-acetyltransferase: Pisl_0813, Pisl_1301, Pisl_1437.
Step 2: Acetoacetyl-CoA + Acetyl-CoA => (S)-3-Hydroxy-3-methylglutaryl-CoA. (S)-3-Hydroxy-3-methylglutaryl-CoA + CoA <=> Acetyl-CoA + H2O + Acetoacetyl-CoA (R01978, EC 2.3.3.10). Catalysed by hydroxymethylglutaryl-CoA synthase: Pisl_0811.
Step 3: (S)-3-Hydroxy-3-methylglutaryl-CoA => (R)-Mevalonate. (R)-Mevalonate + CoA + 2 NADP+ <=> (S)-3-Hydroxy-3-methylglutaryl-CoA + 2 NADPH + 2 H+ (R02082, EC 1.1.1.34). Catalysed by hydroxymethylglutaryl-CoA reductase (NADPH): Pisl_0814.
Step 4: (R)-Mevalonate => (R)-5-Phosphomevalonate. ATP + (R)-Mevalonate <=> ADP + (R)-5-Phosphomevalonate (R02245, EC 2.7.1.36). Catalysed by mevalonate kinase: Pisl_0467.
Step 5: (R)-5-Phosphomevalonate => trans-Anhydromevalonate 5-phosphate. (R)-5-Phosphomevalonate <=> trans-Anhydromevalonate 5-phosphate + H2O (R12894, EC 4.2.1.182). Catalysed by phosphomecalonate degydratase small subunit: Pisl_0854; phosphomecalonate degydratase large subunit: Pisl_0855.
Step 6: trans-Anhydromevalonate 5-phosphate => Isopentenyl phosphate. trans-Anhydromevalonate 5-phosphate <=> Isopentenyl phosphate + CO2 (R12895, EC 4.1.1.126). Catalysed by flavin prenyltransferase: Pisl_1576; anhydromevalonate phosphate decarboxylase: Pisl_0856.
Step 7: From the product of step 3: (R)-Mevalonate => (R)-Mevalonate 3-phosphate. Reaction R10779.
Step 8: (R)-Mevalonate 3-phosphate => (R)-Mevalonate 3,5-bisphosphate. Reaction R10780.
Step 9: (R)-Mevalonate 3,5-bisphosphate => Isopentenyl phosphate. Reaction R10781.
Step 10: Isopentenyl phosphate => Isopentenyl diphosphate. ATP + Isopentenyl phosphate <=> ADP + Isopentenyl diphosphate (R10093, EC 2.7.4.26). Catalysed by isopentenyl phosphate kinase: Pisl_1207.
Step 11: Isopentenyl diphosphate <=> Dimethylallyl diphosphate (R01123, EC 5.3.3.2). Catalysed by isopentenyl-diphosphate Delta-isomerase: Pisl_1093.

Reaction sequence 2
Step 1: Dimethylallyl diphosphate + Isopentenyl diphosphate => Geranyl diphosphate. Dimethylallyl diphosphate + Isopentenyl diphosphate <=> Diphosphate + Geranyl diphosphate (R01658, EC 2.5.1.1). Catalysed by geranylgeranyl diphosphate synthase, type I: Pisl_1206.
Step 2: Geranyl diphosphate + Isopentenyl diphosphate => trans,trans-Farnesyl diphosphate. Geranyl diphosphate + Isopentenyl diphosphate <=> Diphosphate + trans,trans-Farnesyl diphosphate (R02003, EC 2.5.1.10). Catalysed by geranylgeranyl diphosphate synthase, type I: Pisl_1206.
Step 3: trans,trans-Farnesyl diphosphate + Isopentenyl diphosphate => Geranylgeranyl diphosphate. trans,trans-Farnesyl diphosphate + Isopentenyl diphosphate <=> Diphosphate + Geranylgeranyl diphosphate (R02061, EC 2.5.1.29). Catalysed by geranylgeranyl diphosphate synthase, type I: Pisl_1206.

Further reactions
- Geranylgeranyl diphosphate => tritrans,heptacis-Undecaprenyl diphosphate. Geranylgeranyl diphosphate + 7 Isopentenyl diphosphate <=> 7 Diphosphate + tritrans,heptacis-Undecaprenyl diphosphate (R09730, EC 2.5.1.89). Catalysed by tritrans,polycis-undecaprenyl-diphosphate synthase [geranylgeranyl-diphosphate specific]: Pisl_0348.

The pathway described above: Terpenoid backbone biosynthesis - Pyrobaculum islandicum
KEGG pathway pis00900
Class: Metabolism > Metabolism of terpenoids and polyketides

Modules complete in this genome
- C10-C20 isoprenoid biosynthesis, bacteria (M00364)
- C10-C20 isoprenoid biosynthesis, archaea (M00365)
- C5 isoprenoid biosynthesis, mevalonate pathway, archaea (M00849)
